Organism: Aeromicrobium camelliae. Proteins placed by automatic annotation (unreviewed entries).

Sub-pathway: L-threonine from L-aspartate
Step 1 of 5: aspartate kinase (EC 2.7.2.4). Genes: EHW97_04140 (A0A3N6ZFL5)
  L-aspartate + ATP = 4-phospho-L-aspartate + ADP [RHEA:23776]
Step 2 of 5: aspartate-semialdehyde dehydrogenase (EC 1.2.1.11). Genes: asd (EHW97_04135, A0A3N6WNM8)
  L-aspartate 4-semialdehyde + phosphate + NADP(+) = 4-phospho-L-aspartate + NADPH + H(+) [RHEA:24284]
Step 3 of 5: homoserine dehydrogenase (EC 1.1.1.3). Genes: EHW97_08440 (A0A3N6YE14)
  L-homoserine + NAD(+) = L-aspartate 4-semialdehyde + NADH + H(+) [RHEA:15757]
  L-homoserine + NADP(+) = L-aspartate 4-semialdehyde + NADPH + H(+) [RHEA:15761]
Step 4 of 5: homoserine kinase (EC 2.7.1.39). Genes: thrB (EHW97_08430, A0A3N6YE05)
  L-homoserine + ATP = O-phospho-L-homoserine + ADP + H(+) [RHEA:13985]
Step 5 of 5: threonine synthase (EC 4.2.3.1). Genes: EHW97_08435 (A0A3N6X1R0)
  O-phospho-L-homoserine + H2O = L-threonine + phosphate [RHEA:10840]

Pathway: L-threonine biosynthesis (amino-acid biosynthesis) in Aeromicrobium camelliae.
